EMBL GEMs Bosea vaviloviae SD260: Lysine metabolism
Organism: Bosea vaviloviae SD260
16 reactions and 10 genes.
The model file names no subsystems; reactions are grouped by the subsystem or pathway that their identifiers have in BiGG, VMH, KEGG or MetaCyc, so a group may be only a fragment of its pathway.

reaction | equation | compartment | EC | gene rule | PMID
Lysine oxygenase | L-Lysine + O2 -> CO2 + H+ + H2O + 5-Aminopentanamide | cytosol | 1.13.12.2 | - | -
APENTAMAH | H2O + 5-Aminopentanamide -> 5-Aminopentanoate + Ammonia | cytosol | 3.5.1.30 | - | -
5-aminopentanoate:2-oxoglutarate aminotransferase | 2-Oxoglutarate + 5-Aminopentanoate <-> L-Glutamate + 5-Oxopentanoate | cytosol | 2.6.1.48 | WP_054210809.1 | -
2 aminoadipate transaminase | L-Glutamate + 2 Oxoadipate <-> 2-Oxoglutarate + L 2 Aminoadipate | cytosol | 2.6.1.39 | - | -
Glutarate-semialdehyde:NAD+ oxidoreductase | H2O + NAD+ + 5-Oxopentanoate -> 2 H+ + NADH + Glutarate | cytosol | 1.2.1.20 | WP_054143126.1 or WP_054209506.1 | -
Glutaryl-CoA synthetase | ATP + CoA + Glutarate -> ADP + Phosphate + Glutaryl-CoA | cytosol | 6.2.1.6 | WP_054208573.1 | -
Glutaryl-CoA dehydrogenase (citosol) | FAD + H+ + Glutaryl-CoA -> Crotonoyl-CoA + CO2 + FADH2 | cytosol | 1.3.99.7 | WP_054208217.1 | -
Lysine racemase | L-Lysine <-> D-Lysine | cytosol | 5.1.1.9 | - | -
D Lysinepyruvate aminotransferase | Pyruvate + D-Lysine <-> D-Alanine + 6-Amino-2-oxohexanoate | cytosol | - | - | -
PPD2CSPp spontaneous cyclization reaction | 6-Amino-2-oxohexanoate <-> H2O + Delta1-Piperideine-2-carboxylate | cytosol | - | - | -
L PipecolateNADP 2 oxidoreductase | H+ + NADPH + Delta1-Piperideine-2-carboxylate -> NADP+ + L-Pipecolate | cytosol | 1.5.1.21 | WP_054207800.1 | -
L Pipecolateoxygen 1 6 oxidoreductase | O2 + L-Pipecolate -> H+ + Hydrogen peroxide + 2,3,4,5-Tetrahydropyridine-2-carboxylate | cytosol | 1.5.3.7 | WP_054208888.1 | -
AAPSAS | H+ + H2O + 2,3,4,5-Tetrahydropyridine-2-carboxylate <-> L 2 Aminoadipate 6 semialdehyde | cytosol | 1.2.1.31, 1.4.1.18 | - | -
L-aminoadipate-semialdehyde dehydrogenase (NADH) | H2O + NAD+ + L 2 Aminoadipate 6 semialdehyde -> 2 H+ + NADH + L 2 Aminoadipate | cytosol | 1.2.1.31 | WP_054208216.1 | -
2 Oxoadipatelipoamde 2 oxidoreductase decarboxylating and acceptor succinylating | H+ + 2 Oxoadipate + Lipoamide -> CO2 + S-Glutaryldihydrolipoamide | cytosol | 1.2.4.2 | WP_054208572.1 | -
Glutaryl CoAdihydrolipoamide S succinyltransferase | CoA + S-Glutaryldihydrolipoamide -> Dihydrolipoamide + Glutaryl-CoA | cytosol | 2.3.1.61 | WP_054208627.1 | -

Genes: WP_054207800.1, WP_054208216.1, WP_054210809.1, WP_054208573.1, WP_054208627.1, WP_054208217.1, WP_054208888.1, WP_054208572.1, WP_054143126.1, WP_054209506.1